EMBL GEMs Erysipelothrix larvae LV19: Glycine and Serine Metabolism
Organism: Erysipelothrix larvae LV19
4 reactions and 6 genes.
The model file names no subsystems; reactions are grouped by the subsystem or pathway that their identifiers have in BiGG, VMH, KEGG or MetaCyc, so a group may be only a fragment of its pathway.

reaction | equation | compartment | EC | gene rule | PMID
Glycerate kinase | ATP + (R)-Glycerate → D-Glycerate 2-phosphate + ADP + H+ | cytosol | 2.7.1.31 | WP_067630696.1 | -
Phosphoserine phosphatase (L-serine) | H2O + O-Phospho-L-serine → Phosphate + L-Serine | cytosol | 3.1.3.3 | WP_067629801.1 or WP_067630038.1 | -
Glycine hydroxymethyltransferase, reversible | L-Serine + 5,6,7,8-Tetrahydrofolate ⇌ Glycine + H2O + 5,10-Methylenetetrahydrofolate | cytosol | 2.1.2.1 | WP_067634283.1 | -
L-serine deaminase | L-Serine → Ammonium + Pyruvate | cytosol | 4.3.1.19 | WP_067630823.1 and WP_099091552.1 | -

Genes: WP_067634283.1, WP_067630696.1, WP_067629801.1, WP_067630038.1, WP_067630823.1, WP_099091552.1